Organism: Rattus norvegicus (translated from human by orthology)

Regulation collected from pathway and interaction resources:
1. A0A0G2JSI8 regulates transcription of [this gene product] [HTRIdb; PMID 20610535]

Target: Kcnh7
Identifier: O54852
Protein name: Voltage-gated inwardly rectifying potassium channel KCNH7